A KEGG organism pathway
Organism: Streptomyces broussonetiae (Prokaryotes > Bacteria > Actinomycetota > Streptomyces)
The steps and any description are KEGG's general ones. This genome's genes are matched to them by orthology.
Only part of this genome's gene assignments is listed here.

## Reactions
Urea => CO2. Urea + H2O <=> CO2 + 2 Ammonia (R00131, EC 3.5.1.5). Catalysed by urease subunit alpha: GQF42_08590, GQF42_30360; urease subunit beta: GQF42_08595; urease subunit gamma: GQF42_08600; urease subunit gamma/beta: ureA (GQF42_30355).
Urea => Urea-1-carboxylate. ATP + Urea + HCO3- <=> ADP + Orthophosphate + Urea-1-carboxylate (R00774, EC 6.3.4.6). Catalysed by urea/guanidine carboxylase: uca (GQF42_35930).
Urea-1-carboxylate => CO2. Urea-1-carboxylate + H2O <=> 2 CO2 + 2 Ammonia (R00005, EC 3.5.1.54). Catalysed by allophanate hydrolase: GQF42_35925.
Urea => HCO3-. Urea + 2 H2O <=> HCO3- + 2 Ammonia (R13420, EC 3.5.1.5). Catalysed by urease subunit alpha: GQF42_08590, GQF42_30360; urease subunit beta: GQF42_08595; urease subunit gamma: GQF42_08600; urease subunit gamma/beta: ureA.
ATP + Guanidine + HCO3- <=> ADP + Orthophosphate + Carboxyguanidine (R13626, EC 6.3.4.26). Catalysed by urea/guanidine carboxylase: uca.
Carboxyguanidine + H2O <=> Urea-1-carboxylate + Ammonia (R13628, EC 3.5.1.140). Catalysed by carboxyguanidine deiminase: GQF42_35940.

This pathway is Atrazine degradation - Streptomyces broussonetiae.
KEGG pathway sbro00791
Class: Metabolism > Xenobiotics biodegradation and metabolism
